MapMan bin: Vesicle trafficking > post-Golgi trafficking > vesicle tethering > GARP/EARP complexes > component VPS53/HIT1
Species: Sequoiadendron giganteum
Database: MapMan bin assignment (PLAZA 5.0)
Identifier: 22.3.4.8.3
Parent bin: Vesicle trafficking > post-Golgi trafficking > vesicle tethering > GARP/EARP complexes

Genes assigned to this bin (5):
SEGI_01209, SEGI_03199, SEGI_14368, SEGI_15776, SEGI_30207
